Pathway: beta-Lactam resistance - Anoxybacterium hadale
KEGG pathway ahad01501
Organism: Anoxybacterium hadale (Prokaryotes > Bacteria > Clostridia > Anoxybacterium)
Derived from the reference map by orthology, which does not show that the pathway is active here.
Only part of this genome's gene assignments is listed here.
Class: Human Diseases > Drug resistance: antimicrobial

Interactions and regulation (reference wiring, genes placed by orthology)
- Key: -> activation, -| inhibition, => induced expression, =| repressed expression, --- binding, -+- dissociation, ..> indirect effect, -/- lost interaction, ... state change.
- beta-Lactam antibiotics -| FRZ06_07270 [mrdA]; FRZ06_01400 [acrA]

Genes
- FRZ06_17335: beta-hexosaminidase [K01207; EC 3.2.1.52]
- FRZ06_01400: efflux RND transporter periplasmic adaptor subunit [K03585]
- FRZ06_07270: penicillin-binding protein [K05515; EC 3.4.16.4]
